superpathway of anthocyanin biosynthesis (from pelargonidin 3-O-glucoside)

Organism: Elaeis guineensis
Source: OilpalmCyc enzyme list, placed on PMN pathways by enzyme name (computationally predicted pathway/genome database)

Identifier: PWY-5312
Pathway class: Anthocyanin Biosynthesis
Sub-pathways: pelargonidin conjugates biosynthesis
Expected taxonomic range: Spermatophyta
Expected taxonomic range: Magnoliopsida
References: PMID 11809447, 10066805, 10845463, 12481098, 15842621, 15165190, 11905966, 751641, 11598135

Summary (from the reference record of this pathway):
General background: The superpathway of anthocyanin biosynthesis that originates from pelargonidin 3-O-glucoside comprises the formation of compounds such as salvianin, anthocyanidin sophoroside and pelargondin conjugates. Those anthocyanins contribute to the wide variation of flower colors in various species being likewise attractive for pollinating insects and floriculturists. Salvianin, the predominant anthocyanin causing the scarlet flower coloration of Salvia splendens has two malonyl groups linked to the 4" and 6"-hydroxyl groups of the 5-glucosyl moiety [PMID 11809447]. Its biosynthesis represents a species-specific variety of the decoration of pelargonin that involves glucosylation and aromatic and aliphatic acylation to increase stability, solubility and color variation of the chromophoric anthocyanins [PMID 10066805] [PMID 10845463]. Anthocyanins are produced in two distinguished sets of reactions, the first one (early-stage) leading to the first stable anthocyanidin, i.e. anthocyanidin-3-O-glucosides and the second one (late-stage) comprising further modification of those compounds such as glycosylation, acylation and methylation. These late-stage reactions are concerned with fine adjustment for a variety of floral color which is diverse and less understood than the steps involved in the early-stage reactions [PMID 10066805] [PMID 10845463]. The decoration of pelargonidin is typical for a variety of plants such as Perilla frutescens, Verbena hybrida, Silene dioica [PMID 10066805] and Dahlia variabilis [PMID 12481098]. Many of the above mentioned plants are characterized by anthocyanins that are intermediately 5-O-glucosylated. Antocyanidins often occur as sophoroside, i.e. a diglucoside that consists of glucose attached to the 2''-O-position of the 3-O-glucose moiety of anthocyanidins. The anthocyanidin that confers the bright blue color to Ipomoea nil (a member of the Convolvulacea) is a sophoroside that forms a complex with several caffeoyl residues, known as Wedding Bells Anthocyanin (HBA). Reddish-brown flowers of dusky mutants of Ipomoea nil contain Heavenly Blue Antocyanin (WBA) representing the most favorite flower hue for Japanese floriculturists [PMID 15842621]. About the pathways: Salvianin Pelargonidin 3-O-β-D-glucoside represents the starting compound that is stepwise converted into bisdemalonylsalvianin, the precursor for the aliphatic acylation with malonyl-CoA. Those reactions involve 5-O-glucosylation [PMID 10066805] and 3-aromatic acylation with caffeic acid [PMID 10845463] which may proceed via two parallel pathway branches. Bisdemalonylsalvianin is further malonylated twice on its 5-O-glucosidic moiety which is carried out by two different regio-specific malonyltransferases [PMID 11598135] [PMID 15165190]. Pelargonidin conjugates The 5-O-glucosylation of anthocyanidin-3-O-glucosides, catalyzed by the anthocyanin 5-O-glucosyltransferase (5-GT) does not significantly change the color of anthocyanins but is important for further modification of anthocyanin molecules [PMID 11905966] [PMID 10066805]. A significant contribution to intensification of color and color shift towards blue is accomplished by aromatic acylation with hydroxycinnamic acids of the anthocyanin molecules due to a bathochromic shift. The enzyme catalyzing this step, anthocyanin 3-O-glucoside-6"-O-acyltransferase has been characterized in Perilla frutescens [PMID 10845463]. The exact metabolic succession of aromatic acylation (C-ring 3-position, A-ring 5-position) of the anthocyanin glucosides (mono-, diglucoside) is not known and may depend on the species involved. The malonylation of anthocyanins, for instance catalyzed by the anthocyanidin 3-O-glucoside-6"-O-malonyltransferase [PMID 12481098] generally occurs under strict regiocontrol during the late stage of their biosynthesis. Other modifications of the anthocyanins involve further glycosylations catalyzed by anthocyanidin 3-O-glucoside-6"-O-rhamnosyltransferase and anthocyanidin 3-O-rutinoside-5-O-glucosyltransferase [PMID 751641]. Anthocyanin sophoroside The crucial step in the formation of anthocyanidin sophoroside as precursors for HBA and WBA in Ipomoea is catalyzed by the anthocyanidin 3-O-glucoside 2-O''-glucosyltransferase (3GGT). The enzyme adds glucose to anthocyanidin 3-glucosides at the 2''-O-position of the glucose moiety forming the corresponding sophorosides. Although the enzyme accepts all three major anthocyanidin 3-O-glucoside, anthocyanidin 3,5-diglucoside are not suitable substrates for the 3GGT [PMID 15842621].

Reactions in order:
1. UDP-α-D-glucose + pelargonidin-3-O-β-D-glucoside => pelargonidin 3-O-sophoroside + UDP + H+ (EC 2.4.1.-; RXN-8177)
   no enzyme is linked to this step in the database
[pelargonidin conjugates biosynthesis]
2. UDP-β-L-rhamnose + pelargonidin-3-O-β-D-glucoside => pelargonidin-3-O-rutinoside + UDP + H+ (EC 2.4.1.-; RXN-7830)
   no enzyme is linked to this step in the database
3. UDP-α-D-glucose + pelargonidin-3-O-rutinoside => pelargonidin-3-O-rutinoside-5-O-β-D-glucoside + UDP + H+ (EC 2.4.1.116; RXN-7832)
   no enzyme is linked to this step in the database
4. pelargonidin-3-O-β-D-glucoside + UDP-α-D-glucose => pelargonidin-3,5-di-O-β-D-glucoside + UDP (EC 2.4.1; RXN-7828)
   no enzyme is linked to this step in the database
5. pelargonidin-3-O-β-D-glucoside + malonyl-CoA => pelargonidin-3-O-(6-O-malonyl-β-D-glucoside) + coenzyme A (EC 2.3.1.171; RXN-7834)
   enzyme: pelargonidin 3-O-glucoside 6\"-O-malonyltransferase, encoded by p5.00_sc00054_p0075, p5.00_sc00085_p0046, p5.00_sc00085_p0047, p5.00_sc00031_p0009
6. pelargonidin-3-O-β-D-glucoside + (E)-caffeoyl-CoA => pelargonidin 3-O-β-D-caffeoylglucoside + pelargonidin 3-O-β-D-caffeoylglucoside + coenzyme A (EC 2.3.1; RXN-7997)
   no enzyme is linked to this step in the database
7. (E)-4-coumaroyl-CoA + pelargonidin-3-O-β-D-glucoside => pelargonidin 3-O-β-D-p-coumaroylglucoside + coenzyme A (EC 2.3.1.-; RXN-7998)
   no enzyme is linked to this step in the database
[salvianin biosynthesis]
8. UDP-α-D-glucose + pelargonidin 3-O-β-D-caffeoylglucoside => bisdemalonylsalvianin + UDP (EC 2.4.1; RXN-8140)
   follows step 6
9. pelargonidin-3,5-di-O-β-D-glucoside + (E)-caffeoyl-CoA => bisdemalonylsalvianin + coenzyme A (EC 2.3.1; RXN-8138)
   follows step 4
10. bisdemalonylsalvianin + malonyl-CoA => coenzyme A + monodemalonylsalvianin (EC 2.3.1.172; 2.3.1.172-RXN)
   follows step 8
11. monodemalonylsalvianin + malonyl-CoA => salvianin + coenzyme A (EC 2.3.1.214; RXN-8139)

Genes (4): p5.00_sc00054_p0075, p5.00_sc00085_p0046, p5.00_sc00085_p0047, p5.00_sc00031_p0009
